MapMan bin: Protein biosynthesis > organelle machinery > plastidial ribosome biogenesis > small ribosomal subunit proteome > component uS17c
Species: Zea mays
Database: MapMan bin assignment (MapMan store resource 537)
Identifier: 17.6.2.3.17
Parent bin: Protein biosynthesis > organelle machinery > plastidial ribosome biogenesis > small ribosomal subunit proteome

Genes assigned to this bin (2):
- LOC103642224 (30S ribosomal protein S17, chloroplastic-like)
- LOC542469 (30S ribosomal protein S17, chloroplastic-like)
